L-lysine biosynthesis via AAA pathway in Dichomitus squalens

Class: Amino-acid biosynthesis. Proteins placed by automatic annotation (unreviewed entries).

Sub-pathway: L-alpha-aminoadipate from 2-oxoglutarate
Step 1 of 5: homocitrate synthase (EC 2.3.3.14). Genes: BD310DRAFT_934832 (A0A4Q9PL45)
  acetyl-CoA + 2-oxoglutarate + H2O = (2R)-homocitrate + CoA + H(+) [RHEA:12929]
Step 3 of 5: homoaconitate hydratase (EC 4.2.1.36). Genes: BD310DRAFT_231899 (A0A4V2K6J0)
  (2R,3S)-homoisocitrate = cis-homoaconitate + H2O [RHEA:15485]

Sub-pathway: L-lysine from L-alpha-aminoadipate (fungal route)
Step 1 of 3: L-aminoadipate-semialdehyde dehydrogenase (EC 1.2.1.31); L-2-aminoadipate reductase (EC 1.2.1.95). Genes: BD310DRAFT_1037382 (A0A4Q9Q1N7)
  (S)-2-amino-6-oxohexanoate + NADP(+) + H2O = L-2-aminoadipate + NADPH + 2 H(+) [RHEA:12304]
  (S)-2-amino-6-oxohexanoate + AMP + diphosphate + NADP(+) = L-2-aminoadipate + NADPH + ATP + H(+) [RHEA:46936]
  (S)-2-amino-6-oxohexanoate + NAD(+) + H2O = L-2-aminoadipate + NADH + 2 H(+) [RHEA:12308]
Step 3 of 3: saccharopine dehydrogenase (NAD(+), L-lysine-forming) (EC 1.5.1.7). Genes: BD310DRAFT_838489 (A0A4Q9QB96)
  L-saccharopine + NAD(+) + H2O = L-lysine + 2-oxoglutarate + NADH + H(+) [RHEA:12440]
